Organism: Drosophila melanogaster
EC: 3.2.1.14

Reactions catalysed
Chitin => Chitobiose
Chitin => N-Acetyl-D-glucosamine

Enzyme or complex: Chitotriosidase-1 (Probable chitinase 10, Cht10, UniProt Q9W5U3)